A KEGG organism pathway
Organism: Rhizoctonia solani (Eukaryotes > Fungi > Basidiomycetes > Agaricomycetes)
Projected from a reference pathway through KEGG orthologs, so not all of it need apply to this organism.
Only part of this genome's gene assignments is listed here.

Reaction sequence 1
1) alpha-D-Glucose => alpha-D-Glucose 6-phosphate. ATP + alpha-D-Glucose <=> ADP + alpha-D-Glucose 6-phosphate (R01786, EC 2.7.1.1). Catalysed by hexokinase: RhiXN_00609.
2) alpha-D-Glucose 6-phosphate <=> D-Fructose 6-phosphate (R13199, EC 5.3.1.9). Catalysed by glucose-6-phosphate isomerase: RhiXN_05145.
3) D-Fructose 6-phosphate => D-Fructose 1,6-bisphosphate. ATP + D-Fructose 6-phosphate <=> ADP + D-Fructose 1,6-bisphosphate (R00756, EC 2.7.1.11). Catalysed by 6-phosphofructokinase 1: RhiXN_02939.
4) D-Fructose 1,6-bisphosphate <=> Glycerone phosphate + D-Glyceraldehyde 3-phosphate (R01068, EC 4.1.2.13). Catalysed by fructose-bisphosphate aldolase, class II: RhiXN_00477.
5) Glycerone phosphate <=> D-Glyceraldehyde 3-phosphate. D-Glyceraldehyde 3-phosphate <=> Glycerone phosphate (R01015, EC 5.3.1.1). Catalysed by triosephosphate isomerase (TIM): RhiXN_05649.
6) D-Glyceraldehyde 3-phosphate <=> 3-Phospho-D-glyceroyl phosphate. D-Glyceraldehyde 3-phosphate + Orthophosphate + NAD+ <=> 3-Phospho-D-glyceroyl phosphate + NADH + H+ (R01061, EC 1.2.1.12). Catalysed by glyceraldehyde 3-phosphate dehydrogenase (phosphorylating): RhiXN_04905.
7) 3-Phospho-D-glyceroyl phosphate <=> 3-Phospho-D-glycerate. ATP + 3-Phospho-D-glycerate <=> ADP + 3-Phospho-D-glyceroyl phosphate (R01512, EC 2.7.2.3). Catalysed by phosphoglycerate kinase: RhiXN_01564.
8) 3-Phospho-D-glycerate <=> 2-Phospho-D-glycerate. 2-Phospho-D-glycerate <=> 3-Phospho-D-glycerate (R01518, EC 5.4.2.12). Catalysed by 2,3-bisphosphoglycerate-independent phosphoglycerate mutase: RhiXN_02773.
9) 2-Phospho-D-glycerate <=> Phosphoenolpyruvate. 2-Phospho-D-glycerate <=> Phosphoenolpyruvate + H2O (R00658, EC 4.2.1.11). Catalysed by enolase 1/2/3: RhiXN_09754.
10) Phosphoenolpyruvate => Pyruvate. ATP + Pyruvate <=> ADP + Phosphoenolpyruvate (R00200, EC 2.7.1.40). Catalysed by pyruvate kinase: RhiXN_00816.

Reaction sequence 2
1) Oxaloacetate => Phosphoenolpyruvate. ATP + Oxaloacetate <=> ADP + Phosphoenolpyruvate + CO2 (R00341, EC 4.1.1.49). Catalysed by phosphoenolpyruvate carboxykinase (ATP): RhiXN_06279.
2) Phosphoenolpyruvate <=> 2-Phospho-D-glycerate. Reaction R00658 (RhiXN_09754), as in step 9 of reaction sequence 1.
3) 2-Phospho-D-glycerate <=> 3-Phospho-D-glycerate. Reaction R01518 (RhiXN_02773), as in step 8 of reaction sequence 1.
4) 3-Phospho-D-glycerate <=> 3-Phospho-D-glyceroyl phosphate. Reaction R01512 (RhiXN_01564), as in step 7 of reaction sequence 1.
5) 3-Phospho-D-glyceroyl phosphate <=> D-Glyceraldehyde 3-phosphate. Reaction R01061 (RhiXN_04905), as in step 6 of reaction sequence 1.
6) D-Glyceraldehyde 3-phosphate <=> Glycerone phosphate. Reaction R01015 (RhiXN_05649), as in step 5 of reaction sequence 1.
7) Glycerone phosphate + D-Glyceraldehyde 3-phosphate <=> D-Fructose 1,6-bisphosphate. Reaction R01068 (RhiXN_00477), as in step 4 of reaction sequence 1.
8) D-Fructose 1,6-bisphosphate => D-Fructose 6-phosphate. D-Fructose 1,6-bisphosphate + H2O <=> D-Fructose 6-phosphate + Orthophosphate (R00762, EC 3.1.3.11). Catalysed by fructose-1,6-bisphosphatase I: RhiXN_04100.

Reaction sequence 3
1) Pyruvate + Thiamin diphosphate => 2-(alpha-Hydroxyethyl)thiamine diphosphate. Pyruvate + Thiamin diphosphate <=> 2-(alpha-Hydroxyethyl)thiamine diphosphate + CO2 (R00014, EC 1.2.4.1, 4.1.1.1). Catalysed by pyruvate dehydrogenase E1 component subunit alpha: RhiXN_03056; pyruvate dehydrogenase E1 component subunit beta: RhiXN_04152; pyruvate decarboxylase: RhiXN_01772.
2) 2-(alpha-Hydroxyethyl)thiamine diphosphate + Enzyme N6-(lipoyl)lysine <=> [Dihydrolipoyllysine-residue acetyltransferase] S-acetyldihydrolipoyllysine + Thiamin diphosphate (R03270, EC 1.2.4.1). Catalysed by pyruvate dehydrogenase E1 component subunit alpha: RhiXN_03056; pyruvate dehydrogenase E1 component subunit beta: RhiXN_04152.
3) [Dihydrolipoyllysine-residue acetyltransferase] S-acetyldihydrolipoyllysine <=> Acetyl-CoA + Enzyme N6-(dihydrolipoyl)lysine. Acetyl-CoA + Enzyme N6-(dihydrolipoyl)lysine <=> CoA + [Dihydrolipoyllysine-residue acetyltransferase] S-acetyldihydrolipoyllysine (R02569, EC 2.3.1.12). Catalysed by pyruvate dehydrogenase E2 component (dihydrolipoyllysine-residue acetyltransferase): RhiXN_11332.
Alternative to steps 1-3: Pyruvate => Acetyl-CoA. Pyruvate + CoA + NAD+ <=> Acetyl-CoA + CO2 + NADH + H+ (R00209, EC 1.2.1.104). Catalysed by pyruvate dehydrogenase E1 component subunit alpha: RhiXN_03056; pyruvate dehydrogenase E1 component subunit beta: RhiXN_04152; dihydrolipoyl dehydrogenase: RhiXN_12123; pyruvate dehydrogenase E2 component (dihydrolipoyllysine-residue acetyltransferase): RhiXN_11332.
4) Enzyme N6-(dihydrolipoyl)lysine <=> Enzyme N6-(lipoyl)lysine. Enzyme N6-(dihydrolipoyl)lysine + NAD+ <=> Enzyme N6-(lipoyl)lysine + NADH + H+ (R07618, EC 1.8.1.4). Catalysed by dihydrolipoyl dehydrogenase: RhiXN_12123.

Further reactions
alpha-D-Glucose <=> beta-D-Glucose (R01602, EC 5.1.3.3). Catalysed by aldose 1-epimerase: RhiXN_01110, RhiXN_01121, RhiXN_02625.
beta-D-Glucose => beta-D-Glucose 6-phosphate. ATP + beta-D-Glucose <=> ADP + beta-D-Glucose 6-phosphate (R01600, EC 2.7.1.1). Catalysed by hexokinase: RhiXN_00609.
alpha-D-Glucose 6-phosphate <=> beta-D-Glucose 6-phosphate (R02739, EC 5.1.3.15, 5.3.1.9). Catalysed by glucose-6-phosphate 1-epimerase: RhiXN_00422; glucose-6-phosphate isomerase: RhiXN_05145.
alpha-D-Glucose 6-phosphate <=> beta-D-Fructose 6-phosphate (R02740, EC 5.3.1.9). Catalysed by glucose-6-phosphate isomerase: RhiXN_05145.
Acetate => Acetyl-CoA. ATP + Acetate + CoA <=> AMP + Diphosphate + Acetyl-CoA (R00235, EC 6.2.1.1). Catalysed by acetyl-CoA synthetase: RhiXN_11151.
2-(alpha-Hydroxyethyl)thiamine diphosphate => Acetaldehyde. Acetaldehyde + Thiamin diphosphate <=> 2-(alpha-Hydroxyethyl)thiamine diphosphate (R00755, EC 4.1.1.1). Catalysed by pyruvate decarboxylase: RhiXN_01772.
Acetaldehyde <=> Acetate. Acetaldehyde + NAD+ + H2O <=> Acetate + NADH + H+ (R00710, EC 1.2.1.3). Catalysed by aldehyde dehydrogenase (NAD+): RhiXN_00610, RhiXN_00630, RhiXN_01195, RhiXN_01196; aldehyde dehydrogenase family 7 member A1: RhiXN_11030.
Ethanol <=> Acetaldehyde. Ethanol + NADP+ <=> Acetaldehyde + NADPH + H+ (R00746, EC 1.1.1.2). Catalysed by alcohol dehydrogenase (NADP+): RhiXN_03057, RhiXN_03349, RhiXN_04295, RhiXN_05387.
Ethanol <=> Acetaldehyde. Ethanol + NAD+ <=> Acetaldehyde + NADH + H+ (R00754, EC 1.1.1.1). Catalysed by S-(hydroxymethyl)glutathione dehydrogenase / alcohol dehydrogenase: RhiXN_04005; alcohol dehydrogenase, propanol-preferring: RhiXN_09697, RhiXN_09734, RhiXN_09735.
D-Glucose 1-phosphate <=> alpha-D-Glucose 6-phosphate (R00959, EC 5.4.2.2). Catalysed by phosphoglucomutase: RhiXN_05683.

Name of this pathway: Glycolysis / Gluconeogenesis - Rhizoctonia solani
KEGG pathway rsx00010
Class: Metabolism > Carbohydrate metabolism

Modules complete in this genome
Glycolysis, core module involving three-carbon compounds (M00002)
Gluconeogenesis, oxaloacetate => fructose-6P (M00003)
Glycolysis (Embden-Meyerhof pathway), glucose => pyruvate (M00001)
Pyruvate oxidation, pyruvate => acetyl-CoA (M00307)
